L-methionine biosynthesis via salvage pathway in Hyphomicrobium sulfonivorans

Class: Amino-acid biosynthesis. Proteins placed by automatic annotation (unreviewed entries).

Sub-pathway: S-methyl-5-thio-alpha-D-ribose 1-phosphate from S-methyl-5'-thioadenosine (phosphorylase route)
Step 1 of 1: S-methyl-5'-thioadenosine phosphorylase (EC 2.4.2.28). Genes: mtnP (APY04_1014, A0A109BLS6)
  S-methyl-5'-thioadenosine + phosphate = 5-(methylsulfanyl)-alpha-D-ribose 1-phosphate + adenine [RHEA:11852]

Sub-pathway: L-methionine from S-methyl-5-thio-alpha-D-ribose 1-phosphate
Step 1 of 6: S-methyl-5-thioribose-1-phosphate isomerase (EC 5.3.1.23). Genes: mtnA (APY04_1021, A0A109BKD6)
  5-(methylsulfanyl)-alpha-D-ribose 1-phosphate = 5-(methylsulfanyl)-D-ribulose 1-phosphate [RHEA:19989]
  5-deoxy-alpha-D-ribose 1-phosphate = 5-deoxy-D-ribulose 1-phosphate [RHEA:61296]
